A KEGG organism pathway
Organism: Nostocales cyanobacterium HT-58-2 (Prokaryotes > Bacteria > Cyanobacteriota > unclassified Nostocales)
Genes are placed on KEGG's reference pathway by orthology. The organism may not use every step.

## Genes
* BZZ01_08770: gliding motility-associated lipoprotein GldK [K13444; EC 1.8.3.7]
* BZZ01_22325: alpha-L-fucosidase [K01206; EC 3.2.1.51]

Name of this pathway: Lysosome - Nostocales cyanobacterium HT-58-2
KEGG pathway ncn04142
Class: Cellular Processes > Transport and catabolism
